A KEGG organism pathway
Organism: Lysobacter helvus (Prokaryotes > Bacteria > other Gammaproteobacteria > Lysobacter)
Projected from a reference pathway through KEGG orthologs, so not all of it need apply to this organism.

## Reaction sequence 1
(1) Phosphoenolpyruvate + D-Erythrose 4-phosphate => 2-Dehydro-3-deoxy-D-arabino-heptonate 7-phosphate. Phosphoenolpyruvate + D-Erythrose 4-phosphate + H2O <=> 2-Dehydro-3-deoxy-D-arabino-heptonate 7-phosphate + Orthophosphate (R01826, EC 2.5.1.54). Catalysed by 3-deoxy-7-phosphoheptulonate synthase: dhs1 (LYSHEL_04760).
(2) 2-Dehydro-3-deoxy-D-arabino-heptonate 7-phosphate => 3-Dehydroquinate. 2-Dehydro-3-deoxy-D-arabino-heptonate 7-phosphate <=> 3-Dehydroquinate + Orthophosphate (R03083, EC 4.2.3.4). Catalysed by 3-dehydroquinate synthase: aroB (LYSHEL_18350).
(3) 3-Dehydroquinate <=> 3-Dehydroshikimate. 3-Dehydroquinate <=> 3-Dehydroshikimate + H2O (R03084, EC 4.2.1.10). Catalysed by 3-dehydroquinate dehydratase II: aroQ (LYSHEL_16500).
(4) 3-Dehydroshikimate <=> Shikimate. Shikimate + NADP+ <=> 3-Dehydroshikimate + NADPH + H+ (R02413, EC 1.1.1.25). Catalysed by shikimate dehydrogenase: aroE (LYSHEL_11640).
(5) Shikimate => Shikimate 3-phosphate. ATP + Shikimate <=> ADP + Shikimate 3-phosphate (R02412, EC 2.7.1.71). Catalysed by shikimate kinase: aroK (LYSHEL_18360).
(6) Shikimate 3-phosphate <=> 5-O-(1-Carboxyvinyl)-3-phosphoshikimate. Phosphoenolpyruvate + Shikimate 3-phosphate <=> Orthophosphate + 5-O-(1-Carboxyvinyl)-3-phosphoshikimate (R03460, EC 2.5.1.19). Catalysed by 3-phosphoshikimate 1-carboxyvinyltransferase: aroA (LYSHEL_27500).
(7) 5-O-(1-Carboxyvinyl)-3-phosphoshikimate => Chorismate. 5-O-(1-Carboxyvinyl)-3-phosphoshikimate <=> Chorismate + Orthophosphate (R01714, EC 4.2.3.5). Catalysed by chorismate synthase: aroC (LYSHEL_24170).

## Reaction sequence 2
(1) Chorismate => Anthranilate. Chorismate + Ammonia <=> Anthranilate + Pyruvate + H2O (R00985, EC 4.1.3.27). Catalysed by anthranilate synthase component I: trpE_2 (LYSHEL_09130); anthranilate synthase component II: trpG (LYSHEL_09060). Alternatively: Chorismate + L-Glutamine <=> Anthranilate + Pyruvate + L-Glutamate (R00986, EC 4.1.3.27). Catalysed by anthranilate synthase component I: trpE_2; anthranilate synthase component II: trpG.
(2) Anthranilate <=> N-(5-Phospho-D-ribosyl)anthranilate. N-(5-Phospho-D-ribosyl)anthranilate + Diphosphate <=> Anthranilate + 5-Phospho-alpha-D-ribose 1-diphosphate (R01073, EC 2.4.2.18). Catalysed by anthranilate phosphoribosyltransferase: trpD (LYSHEL_09050).
(3) N-(5-Phospho-D-ribosyl)anthranilate <=> 1-(2-Carboxyphenylamino)-1-deoxy-D-ribulose 5-phosphate (R03509, EC 5.3.1.24). Catalysed by phosphoribosylanthranilate isomerase: trpF (LYSHEL_24210).
(4) 1-(2-Carboxyphenylamino)-1-deoxy-D-ribulose 5-phosphate <=> Indoleglycerol phosphate. 1-(2-Carboxyphenylamino)-1-deoxy-D-ribulose 5-phosphate <=> Indoleglycerol phosphate + CO2 + H2O (R03508, EC 4.1.1.48). Catalysed by indole-3-glycerol phosphate synthase: trpC (LYSHEL_09030).
(5) Indoleglycerol phosphate <=> L-Tryptophan. L-Serine + Indoleglycerol phosphate <=> L-Tryptophan + D-Glyceraldehyde 3-phosphate + H2O (R02722, EC 4.2.1.20). Catalysed by tryptophan synthase alpha chain: trpA (LYSHEL_24240); tryptophan synthase beta chain: trpB (LYSHEL_24220).

## Further reactions
  Chorismate <=> Prephenate (R01715, EC 5.4.99.5). Catalysed by chorismate mutase / prephenate dehydratase: pheA (LYSHEL_27480).
  Prephenate => Phenylpyruvate. Prephenate <=> Phenylpyruvate + H2O + CO2 (R01373, EC 4.2.1.51). Catalysed by chorismate mutase / prephenate dehydratase: pheA.
  Phenylpyruvate <=> L-Phenylalanine. L-Phenylalanine + 2-Oxoglutarate <=> Phenylpyruvate + L-Glutamate (R00694, EC 2.6.1.1, 2.6.1.9). Catalysed by aspartate aminotransferase: LYSHEL_04670; histidinol-phosphate aminotransferase: hisC (LYSHEL_01070), hisC2 (LYSHEL_27490).
  3-(4-Hydroxyphenyl)pyruvate <=> L-Tyrosine. L-Tyrosine + 2-Oxoglutarate <=> 3-(4-Hydroxyphenyl)pyruvate + L-Glutamate (R00734, EC 2.6.1.1, 2.6.1.9). Catalysed by aspartate aminotransferase: LYSHEL_04670; histidinol-phosphate aminotransferase: hisC, hisC2.
  L-Arogenate => L-Phenylalanine. L-Arogenate <=> L-Phenylalanine + H2O + CO2 (R00691, EC 4.2.1.51). Catalysed by chorismate mutase / prephenate dehydratase: pheA.
  Chorismate => 3-Hydroxybenzoate. Chorismate <=> 3-Hydroxybenzoate + Pyruvate (R10597, EC 4.1.3.45). Catalysed by chorismate lyase / 3-hydroxybenzoate synthase: rapK (LYSHEL_11580).
  Indoleglycerol phosphate <=> Indole. Indoleglycerol phosphate <=> Indole + D-Glyceraldehyde 3-phosphate (R02340, EC 4.2.1.20). Catalysed by tryptophan synthase alpha chain: trpA; tryptophan synthase beta chain: trpB.
  Indole => L-Tryptophan. L-Serine + Indole <=> L-Tryptophan + H2O (R00674, EC 4.2.1.20). Catalysed by tryptophan synthase alpha chain: trpA; tryptophan synthase beta chain: trpB.
  L-Phenylalanine => L-Tyrosine. Tetrahydrobiopterin + L-Phenylalanine + Oxygen <=> Dihydrobiopterin + L-Tyrosine + H2O (R01795, EC 1.14.16.1). Catalysed by phenylalanine-4-hydroxylase: phhA (LYSHEL_12800).

This pathway is Phenylalanine, tyrosine and tryptophan biosynthesis - Lysobacter helvus.
KEGG pathway lhx00400
Class: Metabolism > Amino acid metabolism

## Modules complete in this genome
  Shikimate pathway, phosphoenolpyruvate + erythrose-4P => chorismate (M00022)
  Tryptophan biosynthesis, chorismate => tryptophan (M00023)
